Amino acids and related molecules in Pusillimonas noertemannii BS8
Subsystem of EMBL GEMs Pusillimonas noertemannii BS8, a genome-scale metabolic model of Pusillimonas noertemannii BS8. It holds 5 reactions and 1 gene.
The model file names no subsystems; reactions are grouped by the subsystem or pathway that their identifiers have in BiGG, VMH, KEGG or MetaCyc, so a group may be only a fragment of its pathway.

reaction | equation | compartment | EC | gene rule | PMID
MMSDHir: Methylmalonate semialdehyde dehydrogenase  acylating | CoA + NAD+ + S Methylmalonate semialdehyde => CO2 + NADH + Propanoyl-CoA | cytosol | - | - | -
RHCYS: 5 deoxyribos 5 ylhomocysteinase | H2O + S-Ribosyl-L-homocysteine => L-Homocysteine + D-Ribose | cytosol | 4.4.1.21 | - | -
SALADC2: Sulfinoalanine decarboxylase | L-Cysteate => CO2 + Taurine | cytosol | 4.1.1.15, 4.1.1.29 | - | -
METSR_S1: L methionine S oxide reductase  trdrd | Reduced thioredoxin + L Methionine S oxide => H2O + L-Methionine + Oxidized thioredoxin | cytosol | 1.8.4.13, 1.8.4.14 | WP_026068114.1 | -
METSR_S2: L methionine S oxide reductase  H2O2 | Hydrogen peroxide + L-Methionine => H2O + L Methionine S oxide | cytosol | - | WP_026068114.1 | -